Organism: Thermococcus camini. Proteins placed by automatic annotation (unreviewed entries).

Sub-pathway: L-homocysteine from S-adenosyl-L-homocysteine
Step 1 of 1: adenosylhomocysteinase (EC 3.13.2.1). Genes: ahcY (TIRI35C_1639, A0A7G2DAW7)
  S-adenosyl-L-homocysteine + H2O = L-homocysteine + adenosine [RHEA:21708]

Pathway: L-homocysteine biosynthesis (amino-acid biosynthesis) in Thermococcus camini.
